Exchange and demand reactions in Hymenobacter gelipurpurascens DSM 11116
Subsystem of EMBL GEMs Hymenobacter gelipurpurascens DSM 11116, a genome-scale metabolic model of Hymenobacter gelipurpurascens DSM 11116. It holds 165 reactions.

Boundary reactions, extracellular space, both ways: D-Glucose; H2O; 1,4-alpha-D-glucan; H+; 2-Phosphoglycolate; L-Leucine; 3-Oxoadipate; L-alanine-D-glutamate-meso-2,6-diaminoheptanedioate; 4-Hydroxybenzaldehyde; 4-Hydroxy-benzyl alcohol; 4-Hydroxybenzoate; Chloride; 5-Dehydro-D-gluconate; L-Arabinose; Alpha-L-Arabinan (3 subunits); L Arabinitol; Acetaldehyde; Acetate; Choline; N-Acetylneuraminate; Phosphate; Adenosine; Inosine; Ammonium; 2-Oxoglutarate; L-Malate; D-Alanyl-D-alanine; L-Asparagine; L-Cysteine; D-Alanine; L-Glutamine; L-Arginine; Maltose; Maltotriose; Starch n=1200 repeat units (300 repeat units amylose, 900 repeat units amylopectin, corresponds to potatoe starch); Amylose (n=300 repeat units, alpha-1,4-glc); N-Acetyl-D-glucosamine(anhydrous)N-Acetylmuramic acid; D Arabinose; Fe3+; L-Lysine; Ornithine; L-Aspartate; Potassium; L-Proline; Cellobiose; Methanol; Butanesulfonate; Butyrate (n-C4:0); Benzyl alcohol; Calcium; Choline sulfate; Citrate; Magnesium; Mn2+; Co2+; Zinc; Succinate; Formate; Oxalate; CO2; Cu2+; O2; L-Glutamate; Cytidine; Diacetyl; Deoxyadenosine; Deoxyinosine; Decanoate (n-C10:0); Deoxycytidine; Deoxyguanosine; D-Lactate; Deoxyuridine; D-Galacturonate; Ethanesulfonate; Ethanol; H2; Fe2+; Fe-enterobactin; D-Fructose; L-Fucose; Fumarate; Sn-Glycero-3-phosphoethanolamine; Glycerophosphoglycerol; D-Galactose; D-Galactonate; Galactitol; Reduced glutathione; D-Gluconate; D-Glucuronate; Beta-1,3/1,4-glucan (Barley, n=6, Glc beta1->3,4 Glc); Beta-1,3/1,4-glucan (Barley, n=4, Glc beta1->3,4 Glc); D-Glyceraldehyde; Glycine betaine; Glycogen (n=1500 repeat units) (glc alpha 1,4/6 glc); Glycerol; 4-Amino-4-deoxy-L-arabinose modified core oligosaccharide lipid A (G. metallireducens, variant 1); 4-Amino-4-deoxy-L-arabinose modified core oligosaccharide lipid A (G. metallireducens, variant 2); Guanosine; Guanine; Hydrogen sulfide; Protoheme; 4-Hydroxyphenylacetate; Hypoxanthine; Hexanoate (n-C6:0); Taurine; Isobutyrate; Isocitrate; L-Idonate; L-Isoleucine; Indole; Myo-Inositol; Isethionic acid; KDO(2)-lipid IV(A); Alpha L Arabinan; Lactose; KDO(2)-lipid (A); Laminaribiose; Laminarin (n=30 repeat units, beta -1,3 glc); Maltoheptaose; Melibiose; Undecaprenyl diphosphate; Methanesulfonate; NMN; Nitrite; Nitrate; Nitric oxide; Uridine; Undecaprenyl diphosphate galactose-rhamnose-mannose-abequose-acetyl; Octanoate (n-C8:0); Phenylacetic acid; Phthiocerol dimycocerosate A (Mtb); Propionate (n-C3:0); Putrescine; Pullulan (n=1200 repeat units, alpha-1,4 and alph-1,6 bounds); Pyridoxine; Pyruvate; Sulfate; L-Valine; Raffinose; Ribitol; Spermidine; Urea; Salmochelin-S4; Shikimate; Sulfite; Sulfur; Sulfoacetate; Thiamin; Thymidine; Thymine.

Boundary reactions, extracellular space, both ways: Toluene; Trehalose; Thiosulfate; Undecaprenyl phosphate; Xanthosine; Xylan (12 backbone units, 3 glcur side chain); Xylan (4 backbone units, 1 glcur side chain); Xylan (8 backbone units, 2 glcur side chain); Xylotriose; D-Xylose; Xylobiose; L-Xylulose.

Boundary reactions, cytosol, leaves the system: 5'-deoxyribose; Lipoate (protein bound); Siroheme.